Lipoprotein biosynthesis (diacylglyceryl transfer) in Croceibacterium salegens

Class: Protein modification. Proteins placed by automatic annotation (unreviewed entries).

Member: phosphatidylglycerol--prolipoprotein diacylglyceryl transferase (EC 2.5.1.145). Genes: lgt (GRI89_14835, A0A6I4SXR9)
  L-cysteinyl-[prolipoprotein] + a 1,2-diacyl-sn-glycero-3-phospho-(1'-sn-glycerol) = an S-1,2-diacyl-sn-glyceryl-L-cysteinyl-[prolipoprotein] + sn-glycerol 1-phosphate + H(+) [RHEA:56712]
